Organism: Natrinema zhouii. Proteins placed by automatic annotation (unreviewed entries).

Sub-pathway: sirohydrochlorin from precorrin-2
Step 1 of 1: precorrin-2 dehydrogenase (EC 1.3.1.76). Genes: HYG81_07625 (A0A7D6GLQ3)
  precorrin-2 + NAD(+) = sirohydrochlorin + NADH + 2 H(+) [RHEA:15613]

Pathway: siroheme biosynthesis (porphyrin-containing compound metabolism) in Natrinema zhouii.
